Organism: Galdieria sulphuraria
Source: MapMan bin assignment (Mercator4 X4, Ensembl Plants 39)

Genes assigned to this bin (2):
- Gasu_50940 (acyl-CoA oxidase)
- Gasu_21670 (acyl-CoA oxidase)

MapMan bin: Lipid metabolism > lipid degradation > fatty acid degradation > core beta-oxidation > ACX acyl CoA oxidase
Identifier: 5.7.3.2.1
Parent bin: Lipid metabolism > lipid degradation > fatty acid degradation > core beta-oxidation
